Gene Silencing by RNA

Organism: Danio rerio
Source: Reactome R-DRE-211000; GO: regulatory ncRNA-mediated gene silencing (GO:0031047)

Inferred computationally, by protein orthology, from the curated human pathway; names of forms and residue numbers follow that pathway's proteins.

Evidence (PubMed): 17560368, 16510870, 19165215, 19239886, 15741316, 19412884, 21755468, 25565029

Parent pathway: Gene expression (Transcription)
Contains the pathways:
- Post-transcriptional silencing by small RNAs

Members (sub-pathways included) (3): A0A286YB96, ago3b, ago4